Organism: Scardovia wiggsiae F0424. Proteins placed by automatic annotation (unreviewed entries).

Sub-pathway: XMP from xanthine
Step 1 of 1: xanthine phosphoribosyltransferase (EC 2.4.2.22). Genes: xpt (HMPREF9156_00278, J0X103)
  XMP + diphosphate = xanthine + 5-phospho-alpha-D-ribose 1-diphosphate [RHEA:10800]

Pathway: XMP biosynthesis via salvage pathway (purine metabolism) in Scardovia wiggsiae F0424.
